Entner-Doudoroff pathway in Ascidiaceihabitans donghaensis

Class: Carbohydrate metabolism. Proteins placed by automatic annotation (unreviewed entries).

Member: phosphogluconate dehydratase (EC 4.2.1.12). Genes: edd (ASD8599_03389, A0A2R8BHR9)
  6-phospho-D-gluconate = 2-dehydro-3-deoxy-6-phospho-D-gluconate + H2O [RHEA:17277]
